# Protein biosynthesis > ribosome biogenesis > small ribosomal subunit (SSU) > SSU processome > pre-40S ribosomal subunit nuclear assembly

Organism: Lactuca sativa
Source: MapMan bin assignment (PLAZA 5.0)

Protein biosynthesis > ribosome biogenesis > small ribosomal subunit (SSU) > SSU processome > pre-40S ribosomal subunit nuclear assembly > MPP10 module (3):
- Lsat_1_v5_gn_4_75841
- Lsat_1_v5_gn_3_96881
- Lsat_1_v5_gn_5_69441

Protein biosynthesis > ribosome biogenesis > small ribosomal subunit (SSU) > SSU processome > pre-40S ribosomal subunit nuclear assembly > assembly factor (UTP7) (1):
- Lsat_1_v5_gn_5_142541

Protein biosynthesis > ribosome biogenesis > small ribosomal subunit (SSU) > SSU processome > pre-40S ribosomal subunit nuclear assembly > assembly factor (UTP14) (1):
Lsat_1_v5_gn_5_191521

Protein biosynthesis > ribosome biogenesis > small ribosomal subunit (SSU) > SSU processome > pre-40S ribosomal subunit nuclear assembly > assembly factor (UTP11) (1):
- Lsat_1_v5_gn_2_52561

Protein biosynthesis > ribosome biogenesis > small ribosomal subunit (SSU) > SSU processome > pre-40S ribosomal subunit nuclear assembly > assembly factor (NOC4) (2):
Lsat_1_v5_gn_5_64620, Lsat_1_v5_gn_5_183861

Protein biosynthesis > ribosome biogenesis > small ribosomal subunit (SSU) > SSU processome > pre-40S ribosomal subunit nuclear assembly > assembly factor (SWA3/RH36) (1):
- Lsat_1_v5_gn_9_83400

Protein biosynthesis > ribosome biogenesis > small ribosomal subunit (SSU) > SSU processome > pre-40S ribosomal subunit nuclear assembly > assembly factor (FAP7) (1):
- Lsat_1_v5_gn_6_26220

Protein biosynthesis > ribosome biogenesis > small ribosomal subunit (SSU) > SSU processome > pre-40S ribosomal subunit nuclear assembly > UtpA module (5):
Lsat_1_v5_gn_8_9561, Lsat_1_v5_gn_1_1120, Lsat_1_v5_gn_5_189761, Lsat_1_v5_gn_0_45940, Lsat_1_v5_gn_1_440

Protein biosynthesis > ribosome biogenesis > small ribosomal subunit (SSU) > SSU processome > pre-40S ribosomal subunit nuclear assembly > UtpB module (7):
Lsat_1_v5_gn_1_33541, Lsat_1_v5_gn_1_27101, Lsat_1_v5_gn_7_26400, Lsat_1_v5_gn_7_16460, Lsat_1_v5_gn_6_28620, Lsat_1_v5_gn_8_3120, Lsat_1_v5_gn_9_9921

Protein biosynthesis > ribosome biogenesis > small ribosomal subunit (SSU) > SSU processome > pre-40S ribosomal subunit nuclear assembly > UtpC module (2):
- Lsat_1_v5_gn_4_152020
- Lsat_1_v5_gn_8_24161

Protein biosynthesis > ribosome biogenesis > small ribosomal subunit (SSU) > SSU processome > pre-40S ribosomal subunit nuclear assembly > assembly factor (ENP1) (1):
- Lsat_1_v5_gn_5_148460

Protein biosynthesis > ribosome biogenesis > small ribosomal subunit (SSU) > SSU processome > pre-40S ribosomal subunit nuclear assembly > assembly factor (UTP2/NOP14) (1):
Lsat_1_v5_gn_8_35620

Protein biosynthesis > ribosome biogenesis > small ribosomal subunit (SSU) > SSU processome > pre-40S ribosomal subunit nuclear assembly > assembly factor (Sof1) (1):
- Lsat_1_v5_gn_4_64440

Protein biosynthesis > ribosome biogenesis > small ribosomal subunit (SSU) > SSU processome > pre-40S ribosomal subunit nuclear assembly > assembly factor (Rrp9/YAO1) (1):
Lsat_1_v5_gn_4_3900

Protein biosynthesis > ribosome biogenesis > small ribosomal subunit (SSU) > SSU processome > pre-40S ribosomal subunit nuclear assembly > assembly factor (RRP5) (1):
Lsat_1_v5_gn_2_58000

Identifier: 17.1.3.2.1
Parent bin: Protein biosynthesis > ribosome biogenesis > small ribosomal subunit (SSU) > SSU processome
Child terms with annotated genes: Protein biosynthesis > ribosome biogenesis > small ribosomal subunit (SSU) > SSU processome > pre-40S ribosomal subunit nuclear assembly > MPP10 module (3); Protein biosynthesis > ribosome biogenesis > small ribosomal subunit (SSU) > SSU processome > pre-40S ribosomal subunit nuclear assembly > assembly factor (UTP7) (1); Protein biosynthesis > ribosome biogenesis > small ribosomal subunit (SSU) > SSU processome > pre-40S ribosomal subunit nuclear assembly > assembly factor (UTP14) (1); Protein biosynthesis > ribosome biogenesis > small ribosomal subunit (SSU) > SSU processome > pre-40S ribosomal subunit nuclear assembly > assembly factor (UTP11) (1); Protein biosynthesis > ribosome biogenesis > small ribosomal subunit (SSU) > SSU processome > pre-40S ribosomal subunit nuclear assembly > assembly factor (NOC4) (2); Protein biosynthesis > ribosome biogenesis > small ribosomal subunit (SSU) > SSU processome > pre-40S ribosomal subunit nuclear assembly > assembly factor (SWA3/RH36) (1); Protein biosynthesis > ribosome biogenesis > small ribosomal subunit (SSU) > SSU processome > pre-40S ribosomal subunit nuclear assembly > assembly factor (FAP7) (1); Protein biosynthesis > ribosome biogenesis > small ribosomal subunit (SSU) > SSU processome > pre-40S ribosomal subunit nuclear assembly > UtpA module (5); Protein biosynthesis > ribosome biogenesis > small ribosomal subunit (SSU) > SSU processome > pre-40S ribosomal subunit nuclear assembly > UtpB module (7); Protein biosynthesis > ribosome biogenesis > small ribosomal subunit (SSU) > SSU processome > pre-40S ribosomal subunit nuclear assembly > UtpC module (2); Protein biosynthesis > ribosome biogenesis > small ribosomal subunit (SSU) > SSU processome > pre-40S ribosomal subunit nuclear assembly > assembly factor (ENP1) (1); Protein biosynthesis > ribosome biogenesis > small ribosomal subunit (SSU) > SSU processome > pre-40S ribosomal subunit nuclear assembly > assembly factor (UTP2/NOP14) (1); Protein biosynthesis > ribosome biogenesis > small ribosomal subunit (SSU) > SSU processome > pre-40S ribosomal subunit nuclear assembly > assembly factor (Sof1) (1); Protein biosynthesis > ribosome biogenesis > small ribosomal subunit (SSU) > SSU processome > pre-40S ribosomal subunit nuclear assembly > assembly factor (Rrp9/YAO1) (1); Protein biosynthesis > ribosome biogenesis > small ribosomal subunit (SSU) > SSU processome > pre-40S ribosomal subunit nuclear assembly > assembly factor (RRP5) (1)
